Organism: Cardamine hirsuta
Source: MapMan bin assignment (PLAZA 5.0)

Subgroup 1 (9):
CARHR036790, CARHR035790, CARHR201970, CARHR036750, CARHR180910, CARHR074140, CARHR188120, CARHR070870, CARHR016120

Subgroup 2 (2):
CARHR242200, CARHR293000

Subgroup 3 (1):
CARHR015280

Subgroup 4 (8):
CARHR016800, CARHR021060, CARHR069870, CARHR086070, CARHR107810, CARHR206860, CARHR243960, CARHR245890

Subgroup 5 (2):
CARHR183320, CARHR183330

Subgroup 6 (10):
CARHR063330, CARHR113690, CARHR159140, CARHR202850, CARHR211250, CARHR242690, CARHR246010, CARHR251720, CARHR279400, CARHR280370

Subgroup 7 (1):
CARHR186150

Subgroup 8 (1):
CARHR144480

Subgroup 9 (8):
CARHR079670, CARHR097830, CARHR139960, CARHR140330, CARHR170950, CARHR173430, CARHR205700, CARHR275450

Subgroup 10 (1):
CARHR118360

Subgroup 11 (4):
CARHR134170, CARHR177350, CARHR226360, CARHR226390

MapMan bin: Cell cycle organisation > cell cycle control > cyclin-dependent regulation > cyclin activities
Identifier: 13.1.1.1
Parent bin: Cell cycle organisation > cell cycle control > cyclin-dependent regulation
Child terms with annotated genes: Cell cycle organisation > cell cycle control > cyclin-dependent regulation > cyclin activities > cyclin (CYCA) (9); Cell cycle organisation > cell cycle control > cyclin-dependent regulation > cyclin activities > cyclin (CYL1) (2); Cell cycle organisation > cell cycle control > cyclin-dependent regulation > cyclin activities > cyclin (SDS) (1); Cell cycle organisation > cell cycle control > cyclin-dependent regulation > cyclin activities > cyclin (CYCB) (8); Cell cycle organisation > cell cycle control > cyclin-dependent regulation > cyclin activities > cyclin (CYCC) (2); Cell cycle organisation > cell cycle control > cyclin-dependent regulation > cyclin activities > cyclin (CYCD) (10); Cell cycle organisation > cell cycle control > cyclin-dependent regulation > cyclin activities > cyclin (CYCH) (1); Cell cycle organisation > cell cycle control > cyclin-dependent regulation > cyclin activities > cyclin (CYCJ) (1); Cell cycle organisation > cell cycle control > cyclin-dependent regulation > cyclin activities > cyclin (CYCP) (8); Cell cycle organisation > cell cycle control > cyclin-dependent regulation > cyclin activities > cyclin (CYCL) (1); Cell cycle organisation > cell cycle control > cyclin-dependent regulation > cyclin activities > cyclin (CYCT) (4)
